Sulfate assimilation in Niveomyces insectorum RCEF 264

Class: Sulfur metabolism. Proteins placed by automatic annotation (unreviewed entries).

Member: adenylyl-sulfate kinase (EC 2.7.1.25); sulfate adenylyltransferase (EC 2.7.7.4). Genes: MET3 (SPI_09405, A0A167LTG5)
  adenosine 5'-phosphosulfate + ATP = 3'-phosphoadenylyl sulfate + ADP + H(+) [RHEA:24152]
  sulfate + ATP + H(+) = adenosine 5'-phosphosulfate + diphosphate [RHEA:18133]
